Organism: Dioscorea rotundata
Source: DrotundataCyc enzyme list, placed on PMN pathways by enzyme name (computationally predicted pathway/genome database)

Steps:
1. acetyl-CoA + a [carboxyl-carrier protein dimer]-N6-carboxybiotinyl-L-lysine => malonyl-CoA + a [biotin carboxyl-carrier-protein dimer]-N6-biotinyl-L-lysine (EC 2.1.3.15)
   no enzyme is linked to this step in the database
2. malonyl-CoA + a soluble [acyl-carrier protein] => coenzyme A + a malonyl-[acp] (EC 2.3.1.39)
   enzyme: [acyl-carrier-protein] S-malonyltransferase, encoded by DRNTG_18511, DRNTG_06023
3. acetyl-CoA + a malonyl-[acp] + H+ => an acetoacetyl-[acp] + coenzyme A + CO2 (EC 2.3.1.180)
   enzyme: beta-ketoacyl-ACP synthase, encoded by DRNTG_00517, DRNTG_26844

Genes (4): DRNTG_18511, DRNTG_06023, DRNTG_00517, DRNTG_26844

Pathway name: fatty acid biosynthesis initiation I

Identifier: PWY-4381
Synonyms: de novo fatty acid biosynthesis, initial reactions; fatty acid biosynthesis initiation (bacteria and plants)
Pathway class: Fatty Acid Biosynthesis Initiation
Part of: superpathway of fatty acid biosynthesis II (plant)
Linked pathways: an acetoacetyl-[acp] -> palmitate biosynthesis II (bacteria and plants) -> fatty acid elongation -- saturated; acetyl-CoA -> pyruvate decarboxylation to acetyl CoA
Evidence in the reference record: experimental

Summary (from the reference record of this pathway):
Plant fatty acids are synthesized mainly in leaf mesophyll cells, seeds, and oil-accumulating fruits. The process occurs mainly in plastids, although mitochondria are also capable of synthesizing fatty acids [PMID 14660674]. The initial condensation of an acetyl group and a malonyl group to give rise to acetoacetyl-ACP is carried out by the condensing enzyme β-ketoacyl-[acp] synthase III. This plant enzyme specifically uses a malonyl-[acp] and acetyl-CoA. There is no evidence for the existence of a other enzymes capable of using acetyl-ACP, as seen in bacteria (see superpathway of fatty acid biosynthesis initiation) [PMID 12624762]. acetyl-CoA carboxylase complex is the controlling point for the flux of carbon into lipids. It is a biotin-containing multi-enzyme complex with two activities, biotin carboxylase and carboxyl transferase, catalyzing two half reactions condensing HCO3- with acetyl-CoA to yield malonyl-CoA: 1) a [biotin carboxyl-carrier-protein dimer]-N6-biotinyl-L-lysine + hydrogen carbonate + ATP => phosphate + a [carboxyl-carrier protein dimer]-N6-carboxybiotinyl-L-lysine + ADP + H+ (biotin carboxylase) 2) acetyl-CoA + a [carboxyl-carrier protein dimer]-N6-carboxybiotinyl-L-lysine => malonyl-CoA + a [biotin carboxyl-carrier-protein dimer]-N6-biotinyl-L-lysine (carboxyl transferase) Plants generally have two isoforms of acetyl-CoA carboxylase, the heteromeric form and the homomeric form. The heteromeric form (seen here) is plastid-localized and is involved in fatty acid biosynthesis. The homomeric form is cytosolic and is involved in very-long-chain fatty acid biosynthesis and synthesis of flavonoids.
